Organism: Tenuifilum thalassicum 38H-str, genome GCF_013265555.1 (Bacteroidota); 10 of 16 orthologous groups of one pathway present.

- RsmA, 16S rRNA A1518 and A1519 N6-dimethyltransferase RsmA/KsgA/DIM1 (COG0030; EC 2.1.1.182): FHG85_RS03065 (WP_173072896.1, 256 aa)
- RsmB, 16S rRNA C967 or C1407 C5-methylase, RsmB/RsmF family (COG0144; EC 2.1.1.176): FHG85_RS02145 (WP_173072633.1, 399 aa)
- RsmD, 16S rRNA G966 N2-methylase RsmD (COG0742; EC 2.1.1.171): FHG85_RS05800 (WP_173073902.1, 180 aa)
- RsmE, 16S rRNA U1498 N3-methylase RsmE (COG1385; EC 2.1.1.193): FHG85_RS09080 (WP_173075101.1, 235 aa)
- RsmG, 16S rRNA G527 N7-methylase RsmG (COG0357; EC 2.1.1.170): FHG85_RS11075 (WP_173075875.1, 206 aa)
- RmsH, 16S rRNA C1402 N4-methylase RsmH (COG0275; EC 2.1.1.199): FHG85_RS02690 (WP_173072759.1, 299 aa)
- RsmI, 16S rRNA C1402 (ribose-2'-O) methylase RsmI (COG0313; EC 2.1.1.198): FHG85_RS02850 (WP_173072817.1, 224 aa), FHG85_RS05760 (WP_173073887.1, 238 aa)
- RimM, 16S rRNA maturation factor RimM (COG0806): FHG85_RS01795 (WP_173072566.1, 173 aa)
- RsuA, 16S rRNA U516 or 23S rRNA U2605 pseudouridylate synthase RsuA (COG1187; EC 5.4.99.19): FHG85_RS10920 (WP_173075818.1, 399 aa)
- YbeY, 16S rRNA maturation RNase YbeY (COG0319): FHG85_RS13180 (WP_173076685.1, 144 aa)
Not found in this genome: RsmC (COG2813), IMP4 (COG2136), Nop10 (COG2260), Tsr3 (COG2042), GAR1 (COG3277), RlmE (COG0293)

Pathway or system: 16S rRNA modification.
